KBase model GCF_000219585.1: Transport, Inner Membrane
Organism: Nitrosomonas sp. Is79A3
17 reactions and 7 genes.
The model file names no subsystems; reactions are grouped by the subsystem or pathway that their identifiers have in BiGG, VMH, KEGG or MetaCyc, so a group may be only a fragment of its pathway.

reaction | equation | compartment | EC | gene rule | PMID
Cob(1)alamin transport via ABC system | H2O [cytosol] + ATP [cytosol] + Cbl [extracellular space] => ADP [cytosol] + Phosphate [cytosol] + H+ [cytosol] + Cbl [cytosol] | several | 3.6.3.33 | NIT79A3_RS14180 | -
D-glucosamine transport via PEP:Pyr PTS | Phosphoenolpyruvate [cytosol] + GLUM [extracellular space] <=> Pyruvate [cytosol] + D-Glucosamine phosphate [cytosol] | several | - | NIT79A3_RS02630 | -
D-fructose transport via PEP:Pyr PTS | Phosphoenolpyruvate [cytosol] + D-Fructose [extracellular space] <=> Pyruvate [cytosol] + D-fructose-1-phosphate [cytosol] | several | - | NIT79A3_RS02630 | -
mannitol transport via PEP:Pyr PTS | Phosphoenolpyruvate [cytosol] + D-Mannitol [extracellular space] <=> Pyruvate [cytosol] + D-mannitol-1-phosphate [cytosol] | several | - | NIT79A3_RS02630 | -
maltose transport via PEP:Pyr PTS | Phosphoenolpyruvate [cytosol] + Maltose [extracellular space] <=> Pyruvate [cytosol] + maltose-6-phosphate [cytosol] | several | - | NIT79A3_RS02630 | -
sucrose transport via PEP:Pyr PTS | Phosphoenolpyruvate [cytosol] + Sucrose [extracellular space] <=> Pyruvate [cytosol] + 6-Phosphosucrose [cytosol] | several | - | NIT79A3_RS02630 | -
Galactitol transport via PEP:Pyr PTS | Phosphoenolpyruvate [cytosol] + Dulcose [extracellular space] <=> Pyruvate [cytosol] + Galactitol 1-phosphate [cytosol] | several | - | NIT79A3_RS02630 | -
N-Acetyl-D-glucosamine transport via PEP:Pyr PTS | Phosphoenolpyruvate [cytosol] + N-Acetyl-D-glucosamine [extracellular space] <=> Pyruvate [cytosol] + N-Acetyl-D-glucosamine 6-phosphate [cytosol] | several | - | NIT79A3_RS02630 | -
arbutin transport via PEP:Pyr PTS | Phosphoenolpyruvate [cytosol] + Ursin [extracellular space] <=> Pyruvate [cytosol] + Arbutin-6P [cytosol] | several | - | NIT79A3_RS02630 | -
D-sorbitol transport via PEP:Pyr PTS | Phosphoenolpyruvate [cytosol] + Sorbitol [extracellular space] <=> Pyruvate [cytosol] + Sorbitol 6-phosphate [cytosol] | several | - | NIT79A3_RS02630 | -
D-mannose transport via PEP:Pyr PTS | Phosphoenolpyruvate [cytosol] + D-Mannose [extracellular space] <=> Pyruvate [cytosol] + D-mannose-6-phosphate [cytosol] | several | - | NIT79A3_RS02630 | -
D-glucose transport via PEP:Pyr PTS | D-Glucose [extracellular space] + Phosphoenolpyruvate [cytosol] <=> Pyruvate [cytosol] + D-glucose-6-phosphate [cytosol] | several | - | NIT79A3_RS02630 | -
trehalose transport via PEP:Pyr PTS | Phosphoenolpyruvate [cytosol] + TRHL [extracellular space] <=> Pyruvate [cytosol] + Trehalose 6-phosphate [cytosol] | several | - | NIT79A3_RS02630 | -
Na+/glutamate symport | L-Glutamate [extracellular space] + Na+ [extracellular space] <=> L-Glutamate [cytosol] + Na+ [cytosol] | several | - | NIT79A3_RS10145 | -
spermidine transport via ABC system | H2O [cytosol] + ATP [cytosol] + Spermidine [extracellular space] => ADP [cytosol] + Phosphate [cytosol] + H+ [cytosol] + Spermidine [cytosol] | several | 3.6.3.31 | NIT79A3_RS04295 and NIT79A3_RS04285 and NIT79A3_RS04300 and NIT79A3_RS04290 | -
putrescine transport via ABC system | H2O [cytosol] + ATP [cytosol] + Putrescine [extracellular space] => ADP [cytosol] + Phosphate [cytosol] + H+ [cytosol] + Putrescine [cytosol] | several | 3.6.3.31 | NIT79A3_RS04295 and NIT79A3_RS04285 and NIT79A3_RS04300 and NIT79A3_RS04290 | -
manganese transport in via proton symport | Mn2+ [extracellular space] + H+ [extracellular space] => Mn2+ [cytosol] + H+ [cytosol] | several | 2.A.55.-.- | - | -

Genes: NIT79A3_RS14180, NIT79A3_RS02630, NIT79A3_RS10145, NIT79A3_RS04295, NIT79A3_RS04285, NIT79A3_RS04300, NIT79A3_RS04290